Organism: Rathayibacter tanaceti. Proteins placed by automatic annotation (unreviewed entries).

Sub-pathway: heme O from protoheme
Step 1 of 1: heme o synthase (EC 2.5.1.141). Genes: ctaB (ACH61_00454, A0A166D8M6)
  heme b + (2E,6E)-farnesyl diphosphate + H2O = Fe(II)-heme o + diphosphate [RHEA:28070]

Pathway: heme O biosynthesis (porphyrin-containing compound metabolism) in Rathayibacter tanaceti.
